Glycolate biosynthesis in Pollutimonas nitritireducens

Class: Organic acid metabolism. Proteins placed by automatic annotation (unreviewed entries).

Sub-pathway: glycolate from 2-phosphoglycolate
Step 1 of 1: phosphoglycolate phosphatase (EC 3.1.3.18). Genes: CR155_06695 (A0A2N4UHE7)
  2-phosphoglycolate + H2O = glycolate + phosphate [RHEA:14369]
